MapMan bin: RNA biosynthesis > transcriptional regulation > phosphatase-type transcription factor (DBP)
Species: Arabidopsis thaliana
Database: MapMan bin assignment (PLAZA 5.0)
Identifier: 15.5.36
Parent bin: RNA biosynthesis > transcriptional regulation

Genes assigned to this bin (6):
- AT3G51470 (Protein phosphatase 2C family protein)
- DBP1 (DNA-binding protein phosphatase 1)
- AT3G62260 (Protein phosphatase 2C family protein)
- AT3G17250 (Protein phosphatase 2C family protein)
- AT1G48040 (Protein phosphatase 2C family protein)
- PP2CG1 (Protein phosphatase 2C family protein)
